Organism: Micromonospora rifamycinica. Proteins placed by automatic annotation (unreviewed entries).

Sub-pathway: pyridoxal 5'-phosphate from pyridoxine 5'-phosphate
Step 1 of 1: pyridoxal 5'-phosphate synthase (EC 1.4.3.5). Genes: pdxH (GA0070623_3196, A0A1C5J756)
  pyridoxine 5'-phosphate + O2 = pyridoxal 5'-phosphate + H2O2 [RHEA:15149]
  pyridoxamine 5'-phosphate + O2 + H2O = pyridoxal 5'-phosphate + H2O2 + NH4(+) [RHEA:15817]

Pathway: pyridoxal 5'-phosphate salvage (cofactor metabolism) in Micromonospora rifamycinica.
